One subsystem of EMBL GEMs Planobispora rosea ATCC 53733, a genome-scale metabolic model of Planobispora rosea ATCC 53733: 3 reactions and 4 genes.
The model file names no subsystems; reactions are grouped by the subsystem or pathway that their identifiers have in BiGG, VMH, KEGG or MetaCyc, so a group may be only a fragment of its pathway.

reaction | equation | compartment | EC | gene rule | PMID
FMN reductase  NADPH dependent | FMN + H+ + NADPH → NADP+ + Flavin mononucleotide reduced | cytosol | - | - | -
Menaquinol oxidase  71 protons | 2 H+ [cytosol] + 0.5 O2 [cytosol] + Menaquinol 7 [cytosol] → H2O [cytosol] + 2 H+ [extracellular space] + Menaquinone 7 [cytosol] | several | - | WP_068922961.1 and WP_068927580.1 | -
NADH dehydrogenase  Menaquinone 7  no proton | H+ + NADH + Menaquinone 7 → NAD+ + Menaquinol 7 | cytosol | - | WP_068922846.1 or WP_068928118.1 | -

Genes: WP_068922961.1, WP_068927580.1, WP_068922846.1, WP_068928118.1

Subsystem: Membrane bioenergetics